Dopamine biosynthesis in Malurus elegans

Class: Catecholamine biosynthesis. Proteins placed by automatic annotation (unreviewed entries).

Other members. Genes: Th_0 (MALELE_R08953, A0A7K6GZU0)
